Organism: Aspergillus alliaceus. Proteins placed by automatic annotation (unreviewed entries).

Sub-pathway: 5-aminolevulinate from glycine
Step 1 of 1: 5-aminolevulinate synthase (EC 2.3.1.37). Genes: HEM1 (ETB97_002868, A0A5N7BVT2)
  succinyl-CoA + glycine + H(+) = 5-aminolevulinate + CO2 + CoA [RHEA:12921]

Sub-pathway: coproporphyrinogen-III from 5-aminolevulinate
Step 1 of 4: porphobilinogen synthase (EC 4.2.1.24). Genes: HEM2 (ETB97_000980, A0A8H6A1A4)
  2 5-aminolevulinate = porphobilinogen + 2 H2O + H(+) [RHEA:24064]
Step 2 of 4: hydroxymethylbilane synthase (EC 2.5.1.61). Genes: HEM3_2 (ETB97_012453, A0A5N7CJQ4), HEM3_1 (ETB97_006228, A0A8H6E3I7)
  4 porphobilinogen + H2O = hydroxymethylbilane + 4 NH4(+) [RHEA:13185]
Step 4 of 4: uroporphyrinogen decarboxylase (EC 4.1.1.37). Genes: HEM12 (ETB97_006758, A0A5N6FWT1)
  uroporphyrinogen III + 4 H(+) = coproporphyrinogen III + 4 CO2 [RHEA:19865]
  uroporphyrinogen I + 4 H(+) = coproporphyrinogen I + 4 CO2 [RHEA:31239]

Sub-pathway: protoporphyrin-IX from protoporphyrinogen-IX
Step 1 of 1: protoporphyrinogen oxidase (EC 1.3.3.4). Genes: HEM14 (ETB97_012598, A0A8H6E6Z3)
  protoporphyrinogen IX + 3 O2 = protoporphyrin IX + 3 H2O2 [RHEA:25576]

Not placed at a step:
Other members. Genes: ETB97_001888 (A0A8H6A035), HEM13 (ETB97_010587, A0A8H6AC27)

Pathway: protoporphyrin-IX biosynthesis (porphyrin-containing compound metabolism) in Aspergillus alliaceus.
